One subsystem of EMBL GEMs Mycobacterium litorale F4, a genome-scale metabolic model of Mycobacterium litorale F4: 5 reactions and 4 genes.
The model file names no subsystems; reactions are grouped by the subsystem or pathway that their identifiers have in BiGG, VMH, KEGG or MetaCyc, so a group may be only a fragment of its pathway.

1. Acetyl CoA C acyltransferase  decanoyl CoA, EC 2.3.1.16
   Acetyl-CoA + Decanoyl CoA ⇌ 3-Oxododecanoyl-CoA + Coenzyme A  (cytosol)
   Genes: WP_078018165.1

2. Acetyl CoA C acyltransferase  dodecanoyl CoA
   Acetyl-CoA + Dodecanoyl CoA n C120CoA ⇌ 3-Oxotetradecanoyl-CoA + Coenzyme A  (cytosol)
   Genes: WP_078018165.1

3. Acyl CoA dehydrogenase  2 methylbutnoyl CoA, EC 1.3.99.2
   O2 + 2 2-Methylbutanoyl-CoA → 2 H2O + 2 Trans-2-Methylbut-2-enoyl-CoA  (cytosol)
   Genes: WP_078017400.1 or WP_078018801.1

4. Acyl CoA dehydrogenase  decanoyl CoA, EC 1.1.1, 1.3.99.3
   Nicotinamide adenine dinucleotide + Decanoyl CoA ⇌ Trans-Dec-2-enoyl-CoA + H+ + Nicotinamide adenine dinucleotide - reduced  (cytosol)
   Genes: WP_078020481.1

5. Acyl CoA dehydrogenase  dodecanoyl CoA
   Nicotinamide adenine dinucleotide + Dodecanoyl CoA n C120CoA ⇌ H+ + Nicotinamide adenine dinucleotide - reduced + Trans Dodec 2 enoyl CoA  (cytosol)
   Genes: WP_078020481.1

Genes: WP_078018165.1, WP_078017400.1, WP_078018801.1, WP_078020481.1

Subsystem: Lipids